Organism: Miscanthus lutarioriparius. Proteins placed by automatic annotation (unreviewed entries).

Sub-pathway: myo-inositol from D-glucose 6-phosphate
Step 1 of 2: inositol-3-phosphate synthase (EC 5.5.1.4). Genes: NCGR_LOCUS746 (A0A811M872), NCGR_LOCUS2781 (A0A811MFN7), NCGR_LOCUS6116 (A0A811MSG2), NCGR_LOCUS8227 (A0A811MYQ2)
  D-glucose 6-phosphate = 1D-myo-inositol 3-phosphate [RHEA:10716]
Step 2 of 2: inositol-phosphate phosphatase (EC 3.1.3.25). Genes: NCGR_LOCUS3529 (A0A811MJN4), NCGR_LOCUS9049 (A0A811N0A4)
  a myo-inositol phosphate + H2O = myo-inositol + phosphate [RHEA:24056]

Pathway: myo-inositol biosynthesis (polyol metabolism) in Miscanthus lutarioriparius.
